FMN biosynthesis in Sphaerobacter thermophilus DSM 20745

Class: Cofactor biosynthesis. Proteins placed by automatic annotation (unreviewed entries).

Sub-pathway: FMN from riboflavin (ATP route)
Step 1 of 1: riboflavin kinase (EC 2.7.1.26); FAD synthase (EC 2.7.7.2). Genes: Sthe_1261 (D1C379)
  riboflavin + ATP = FMN + ADP + H(+) [RHEA:14357]
  FMN + ATP + H(+) = FAD + diphosphate [RHEA:17237]
